# Coenzyme metabolism > chlorophyll metabolism > chlorophyll biosynthesis

Organism: Lotus japonicus
Source: MapMan bin assignment (PLAZA 5.0)

Coenzyme metabolism > chlorophyll metabolism > chlorophyll biosynthesis > magnesium-chelatase complex (4):
- LjContig00222g0003711
- Lj3g0013401
- Lj6g0004465
- Lj1g0017211

Coenzyme metabolism > chlorophyll metabolism > chlorophyll biosynthesis > Mg-protoporphyrin IX O-methyltransferase (CHLM) (1):
- Lj4g0024376

Coenzyme metabolism > chlorophyll metabolism > chlorophyll biosynthesis > Mg-protoporphyrin IX monomethylester cyclase complex (2):
Lj1g0019045, Lj6g0005555

Coenzyme metabolism > chlorophyll metabolism > chlorophyll biosynthesis > protochlorophyllide oxidoreductase (POR) activities (5):
- Lj1g0001947
- Lj3g0024751
- Lj3g0027304
- Lj4g0000058
- Lj4g0026024

Coenzyme metabolism > chlorophyll metabolism > chlorophyll biosynthesis > chlorophyll synthase (CHLG) (1):
Lj1g0026131

Coenzyme metabolism > chlorophyll metabolism > chlorophyll biosynthesis > chlorophyllide a oxygenase (CAO) (1):
- Lj1g0001948

Coenzyme metabolism > chlorophyll metabolism > chlorophyll biosynthesis > divinyl chlorophyllide-a 8-vinyl-reductase (DVR) (1):
LjContig00389g0025618

Coenzyme metabolism > chlorophyll metabolism > chlorophyll biosynthesis > de novo phytyl-diphosphate biosynthesis (2):
Lj4g0013280 LjContig00564g0027051

Identifier: 7.13.1
Parent bin: Coenzyme metabolism > chlorophyll metabolism
Child terms with annotated genes: Coenzyme metabolism > chlorophyll metabolism > chlorophyll biosynthesis > magnesium-chelatase complex (4); Coenzyme metabolism > chlorophyll metabolism > chlorophyll biosynthesis > Mg-protoporphyrin IX O-methyltransferase (CHLM) (1); Coenzyme metabolism > chlorophyll metabolism > chlorophyll biosynthesis > Mg-protoporphyrin IX monomethylester cyclase complex (2); Coenzyme metabolism > chlorophyll metabolism > chlorophyll biosynthesis > protochlorophyllide oxidoreductase (POR) activities (5); Coenzyme metabolism > chlorophyll metabolism > chlorophyll biosynthesis > chlorophyll synthase (CHLG) (1); Coenzyme metabolism > chlorophyll metabolism > chlorophyll biosynthesis > chlorophyllide a oxygenase (CAO) (1); Coenzyme metabolism > chlorophyll metabolism > chlorophyll biosynthesis > divinyl chlorophyllide-a 8-vinyl-reductase (DVR) (1); Coenzyme metabolism > chlorophyll metabolism > chlorophyll biosynthesis > de novo phytyl-diphosphate biosynthesis (2)
